Organism: Chlamydomonas incerta. Proteins placed by automatic annotation (unreviewed entries).

Member: 2-methoxy-6-polyprenyl-1,4-benzoquinol methylase (EC 2.1.1.201). Genes: COQ5 (HXX76_009844, A0A835VWW5)
  a 2-methoxy-6-(all-trans-polyprenyl)benzene-1,4-diol + S-adenosyl-L-methionine = a 5-methoxy-2-methyl-3-(all-trans-polyprenyl)benzene-1,4-diol + S-adenosyl-L-homocysteine + H(+) [RHEA:28286]
Member: 3-demethylubiquinol 3-O-methyltransferase (EC 2.1.1.64); polyprenyldihydroxybenzoate methyltransferase (EC 2.1.1.114). Genes: COQ3 (HXX76_000856, A0A835WF39)
  a 3-demethylubiquinol + S-adenosyl-L-methionine = a ubiquinol + S-adenosyl-L-homocysteine + H(+) [RHEA:44380]
  a 3-demethylubiquinone + S-adenosyl-L-methionine = a ubiquinone + S-adenosyl-L-homocysteine [RHEA:81215]
  a 3,4-dihydroxy-5-(all-trans-polyprenyl)benzoate + S-adenosyl-L-methionine = a 4-hydroxy-3-methoxy-5-(all-trans-polyprenyl)benzoate + S-adenosyl-L-homocysteine + H(+) [RHEA:44452]
Member: 4-hydroxybenzoate polyprenyltransferase (EC 2.5.1.39). Genes: HXX76_012027 (A0A835SQU4)
  an all-trans-polyprenyl diphosphate + 4-hydroxybenzoate = a 4-hydroxy-3-(all-trans-polyprenyl)benzoate + diphosphate [RHEA:44504]
Member: 4-hydroxy-3-methoxy-5-polyprenylbenzoate decarboxylase (EC 4.1.1.130). Genes: HXX76_004320 (A0A835TBM9)
  a 4-hydroxy-3-methoxy-5-(all-trans-polyprenyl)benzoate + H(+) = a 2-methoxy-6-(all-trans-polyprenyl)phenol + CO2 [RHEA:81179]
Other members. Genes: HXX76_005206 (A0A835W677)

Pathway: ubiquinone biosynthesis (cofactor biosynthesis) in Chlamydomonas incerta.
